One subsystem of 2490854.3 (emmamglass/ProbioticsAndWomensHealth), a genome-scale metabolic model of Prevotella koreensis: 16 reactions and 17 genes.
The model file names no subsystems; reactions are grouped by the subsystem or pathway that their identifiers have in BiGG, VMH, KEGG or MetaCyc, so a group may be only a fragment of its pathway.
The model names genes by KEGG entries, such as rgr:FZ934_14960. These are probably homologs, not this organism's own genes.

- Pretyrosine + NAD => L-Tyrosine + NADH + CO2 in the cytosol. Arogenate dehydrogenase (EC 1.3.1.43, 1.3.1.79), encoded by rgr:FZ934_14960.
- Shikimate + NADP <=> 3-Dehydroshikimate + NADPH + H+ in the cytosol. Shikimate 5-Dehydrogenase (EC 1.1.1.25, 1.1.1.282), encoded by ptp:RCA23_c30470 or puv:PUV_21100 or pje:CRM71_10890.
- 5-Dehydroquinate <=> H2O + 3-Dehydroshikimate in the cytosol. 3-DEHYDROQUINATE-DEHYDRATASE-RXN (EC 4.2.1.10), encoded by puv:PUV_21100 or pru:PRU_2289.
- H+ + Pretyrosine => H2O + CO2 + L-Phenylalanine in the cytosol. L-Arogenate hydro-lyase (decarboxylating) (EC 4.2.1.51, 4.2.1.91), encoded by alq:C7Y71_000395.
- Oxaloacetate + Pretyrosine <=> L-Aspartate + Prephenate in the cytosol. L-arogenate:2-oxoglutarate aminotransferase (EC 2.6.1.57, 2.6.1.78), encoded by mdv:C5Q96_00430.
- Prephenate + NAD => p-hydroxyphenylpyruvate + NADH + CO2 in the cytosol. Prephenate Dehydrogenase (EC 1.3.1.12), encoded by rgr:FZ934_14960.
- H+ + Prephenate => H2O + CO2 + Phenylpyruvate in the cytosol. Prephenate Dehydratase (EC 4.2.1.51, 4.2.1.91), encoded by alq:C7Y71_000395.
- DAHP => Phosphate + 5-Dehydroquinate in the cytosol. 3-Dehydroquinate-Synthase-Rxn.D (EC 4.2.3.4), encoded by peo:AS203_07035.
- ATP + Shikimate <=> ADP + H+ + 3-phosphoshikimate in the cytosol. ATP:shikimate 3-phosphotransferase (EC 2.7.1.71), encoded by pru:PRU_2626.
- 3-phosphoshikimate + Phosphoenolpyruvate => Phosphate + 5-O--1-Carboxyvinyl-3-phosphoshikimate in the cytosol. 3-Phosphoshikimate 1-Carboxyvinyltransferase (EC 2.5.1.19), encoded by peo:AS203_09070 or een:BBD30_05545.
- 5-O--1-Carboxyvinyl-3-phosphoshikimate => Phosphate + Chorismate in the cytosol. Chorismate Synthase (EC 4.2.3.5), encoded by pru:PRU_0544.
- Chorismate => Prephenate in the cytosol. Chorismate Mutase (EC 5.4.99.5), encoded by pru:PRU_1172.
- L-Glutamine + Chorismate => Anthranilate + Pyruvate + L-Glutamate + H+ in the cytosol. ANS (EC 4.1.3.27), encoded by sen:SACE_5354 or pru:PRU_1456.
- Anthranilate + PRPP => PPi + H+ + N-5-phosphoribosyl-anthranilate in the cytosol. ANPRT (EC 2.4.2.18), encoded by daa:AKL17_1428.
- N-5-phosphoribosyl-anthranilate <=> 1-(2-carboxyphenylamino)-1-deoxyribulose 5-phosphate in the cytosol. Pra Isomerase (EC 5.3.1.24), encoded by pdt:Prede_2065.
- NH3 + Chorismate => H2O + Pyruvate + H+ + Anthranilate in the cytosol. Chorismate Pyruvate-Lyase (Amino-Accepting; Anthranilate-Forming) (EC 4.1.3.27), encoded by sen:SACE_5354 or pru:PRU_1456.

Genes: pdt:Prede_2065, rgr:FZ934_14960, pru:PRU_0544, pru:PRU_1172, ptp:RCA23_c30470, puv:PUV_21100, pje:CRM71_10890, peo:AS203_09070, een:BBD30_05545, sen:SACE_5354, pru:PRU_1456, alq:C7Y71_000395, mdv:C5Q96_00430, daa:AKL17_1428, pru:PRU_2289, peo:AS203_07035, pru:PRU_2626

Subsystem: Phenylalanine, tyrosine and tryptophan biosynthesis